Tetrahydrofolate interconversion in Acinetobacter populi

Class: One-carbon metabolism. Proteins placed by automatic annotation (unreviewed entries).

Member: glycine hydroxymethyltransferase (EC 2.1.2.1). Genes: glyA (CAP51_06290, A0A1Z9YYR8)
  (6R)-5,10-methylene-5,6,7,8-tetrahydrofolate + glycine + H2O = (6S)-5,6,7,8-tetrahydrofolate + L-serine [RHEA:15481]
Member: methylenetetrahydrofolate reductase (NADH) (EC 1.5.1.54); methylenetetrahydrofolate reductase [NAD(P)H] (EC 1.5.1.20). Genes: CAP51_00445 (A0A1Z9Z0X5)
  (6S)-5-methyl-5,6,7,8-tetrahydrofolate + NAD(+) = (6R)-5,10-methylene-5,6,7,8-tetrahydrofolate + NADH + H(+) [RHEA:19821]
Member: methylenetetrahydrofolate dehydrogenase (NADP(+)) (EC 1.5.1.5); methenyltetrahydrofolate cyclohydrolase (EC 3.5.4.9). Genes: folD (CAP51_08115, A0A1Z9YZR9)
  (6R)-5,10-methylene-5,6,7,8-tetrahydrofolate + NADP(+) = (6R)-5,10-methenyltetrahydrofolate + NADPH [RHEA:22812]
  (6R)-5,10-methenyltetrahydrofolate + H2O = (6R)-10-formyltetrahydrofolate + H(+) [RHEA:23700]
